UMP biosynthesis via de novo pathway in Aminipila luticellarii

Class: Pyrimidine metabolism. Proteins placed by automatic annotation (unreviewed entries).

Sub-pathway: (S)-dihydroorotate from bicarbonate
Step 1 of 3: carbamoyl-phosphate synthase (glutamine-hydrolyzing) (EC 6.3.5.5); glutaminase (EC 3.5.1.2). Genes: carA (EQM06_09015, A0A410PWQ8)
  hydrogencarbonate + L-glutamine + 2 ATP + H2O = carbamoyl phosphate + L-glutamate + 2 ADP + phosphate + 2 H(+) [RHEA:18633]
  L-glutamine + H2O = L-glutamate + NH4(+) [RHEA:15889]
Step 1 of 3: carbamoyl-phosphate synthase (glutamine-hydrolyzing) (EC 6.3.5.5); carbamoyl-phosphate synthase (ammonia) (EC 6.3.4.16). Genes: carB (EQM06_09010, A0A410PWR0)
  hydrogencarbonate + L-glutamine + 2 ATP + H2O = carbamoyl phosphate + L-glutamate + 2 ADP + phosphate + 2 H(+) [RHEA:18633]
  hydrogencarbonate + NH4(+) + 2 ATP = carbamoyl phosphate + 2 ADP + phosphate + 2 H(+) [RHEA:18029]
Step 2 of 3: aspartate carbamoyltransferase (EC 2.1.3.2). Genes: pyrB (EQM06_04200, A0A410PUF0)
  carbamoyl phosphate + L-aspartate = N-carbamoyl-L-aspartate + phosphate + H(+) [RHEA:20013]
Step 3 of 3: dihydroorotase (EC 3.5.2.3). Genes: pyrC (EQM06_04210, A0A410PUE5)
  (S)-dihydroorotate + H2O = N-carbamoyl-L-aspartate + H(+) [RHEA:24296]

Sub-pathway: orotate from (S)-dihydroorotate (NAD(+) route)
Step 1 of 1: dihydroorotate dehydrogenase (NAD(+)) (EC 1.3.1.14). Genes: pyrD (EQM06_04225, A0A410PYX3)
  (S)-dihydroorotate + NAD(+) = orotate + NADH + H(+) [RHEA:13513]
  (S)-dihydroorotate + A = orotate + AH2 [RHEA:18073]

Sub-pathway: UMP from orotate
Step 1 of 2: orotate phosphoribosyltransferase (EC 2.4.2.10). Genes: pyrE (EQM06_04260, A0A410PUG0)
  orotidine 5'-phosphate + diphosphate = orotate + 5-phospho-alpha-D-ribose 1-diphosphate [RHEA:10380]
Step 2 of 2: orotidine-5'-phosphate decarboxylase (EC 4.1.1.23). Genes: pyrF (EQM06_04215, A0A410PYN3)
  orotidine 5'-phosphate + H(+) = UMP + CO2 [RHEA:11596]
